UMP biosynthesis via de novo pathway in Anaerohalosphaera lusitana

Class: Pyrimidine metabolism. Proteins placed by automatic annotation (unreviewed entries).

Sub-pathway: (S)-dihydroorotate from bicarbonate
Step 1 of 3: carbamoyl-phosphate synthase (glutamine-hydrolyzing) (EC 6.3.5.5); glutaminase (EC 3.5.1.2). Genes: carA (STSP2_02535, A0A1U9NPB2)
  hydrogencarbonate + L-glutamine + 2 ATP + H2O = carbamoyl phosphate + L-glutamate + 2 ADP + phosphate + 2 H(+) [RHEA:18633]
  L-glutamine + H2O = L-glutamate + NH4(+) [RHEA:15889]
Step 1 of 3: carbamoyl-phosphate synthase (glutamine-hydrolyzing) (EC 6.3.5.5); carbamoyl-phosphate synthase (ammonia) (EC 6.3.4.16). Genes: carB (STSP2_02536, A0A1U9NNH5)
  hydrogencarbonate + L-glutamine + 2 ATP + H2O = carbamoyl phosphate + L-glutamate + 2 ADP + phosphate + 2 H(+) [RHEA:18633]
  hydrogencarbonate + NH4(+) + 2 ATP = carbamoyl phosphate + 2 ADP + phosphate + 2 H(+) [RHEA:18029]
Step 2 of 3: aspartate carbamoyltransferase (EC 2.1.3.2). Genes: pyrB (STSP2_03447, A0A1U9NQN6)
  carbamoyl phosphate + L-aspartate = N-carbamoyl-L-aspartate + phosphate + H(+) [RHEA:20013]
Step 3 of 3: dihydroorotase (EC 3.5.2.3). Genes: pyrC (STSP2_03446, A0A1U9NRJ4)
  (S)-dihydroorotate + H2O = N-carbamoyl-L-aspartate + H(+) [RHEA:24296]

Sub-pathway: UMP from orotate
Step 1 of 2: orotate phosphoribosyltransferase (EC 2.4.2.10). Genes: pyrE (STSP2_00398, A0A1U9NHG8)
  orotidine 5'-phosphate + diphosphate = orotate + 5-phospho-alpha-D-ribose 1-diphosphate [RHEA:10380]
Step 2 of 2: orotidine-5'-phosphate decarboxylase (EC 4.1.1.23). Genes: STSP2_00817 (A0A1U9NIB2)
  orotidine 5'-phosphate + H(+) = UMP + CO2 [RHEA:11596]

Not placed at a step:
Member. Genes: pyrD (STSP2_02250, A0A1U9NMK1)
  (S)-dihydroorotate + A = orotate + AH2 [RHEA:18073]
